Purine synthesis in Bacteroides fragilis ERR1204056
Subsystem of AGORA2 Bacteroides fragilis ERR1204056, a genome-scale metabolic model of Bacteroides fragilis ERR1204056, version 2.01. It holds 12 reactions and 12 genes.

reaction | equation | compartment | EC | gene rule | PMID
ADSL1r: adenylsuccinate lyase | N6-(1,2-Dicarboxyethyl)-AMP <-> AMP + Fumarate | cytosol | 4.3.2.2 | ERR1204056.contigs.RAST.CDS.3615 | -
ADSL2r: adenylosuccinate lyase | (S)-2-[5-Amino-1-(5-phospho-D-ribosyl)imidazole-4-carboxamido]succinate <-> 5-Amino-1-(5-Phospho-D-ribosyl)imidazole-4-carboxamide + Fumarate | cytosol | 4.3.2.2 | ERR1204056.contigs.RAST.CDS.3615 | -
AICART: Phosphoribosylaminoimidazolecarboxamide Formyltransferase | 10-Formyltetrahydrofolate + 5-Amino-1-(5-Phospho-D-ribosyl)imidazole-4-carboxamide <-> 5-Formamido-1-(5-phospho-D-ribosyl)imidazole-4-carboxamide + 5,6,7,8-Tetrahydrofolate | cytosol | 2.1.2.3 | (ERR1204056.contigs.RAST.CDS.1920 or ERR1204056.contigs.RAST.CDS.202) and (ERR1204056.contigs.RAST.CDS.202 or ERR1204056.contigs.RAST.CDS.1920) | -
IMPC: IMP Cyclohydrolase | H2O + IMP <-> 5-Formamido-1-(5-phospho-D-ribosyl)imidazole-4-carboxamide | cytosol | 2.1.2.3, 3.5.4.10 | (ERR1204056.contigs.RAST.CDS.1920 or ERR1204056.contigs.RAST.CDS.202) and (ERR1204056.contigs.RAST.CDS.202 or ERR1204056.contigs.RAST.CDS.1920) | -
GLUPRT: Glutamine Phosphoribosyldiphosphate Amidotransferase | L-glutamine + H2O + 5-Phospho-alpha-D-ribose 1-diphosphate -> L-glutamate + Diphosphate + 5-Phospho-beta-D-ribosylamine | cytosol | 2.4.2.14 | ERR1204056.contigs.RAST.CDS.1956 or ERR1204056.contigs.RAST.CDS.1474 | -
PRAGS: phosphoribosylglycinamide synthetase | ATP + Glycine + 5-Phospho-beta-D-ribosylamine -> ADP + N1-(5-Phospho-D-ribosyl)glycinamide + H+ + phosphate | cytosol | 6.3.4.13 | ERR1204056.contigs.RAST.CDS.2373 | -
GARFTi: phosphoribosylglycinamide formyltransferase, irreversible | 10-Formyltetrahydrofolate + N1-(5-Phospho-D-ribosyl)glycinamide -> N2-Formyl-N1-(5-phospho-D-ribosyl)glycinamide + H+ + 5,6,7,8-Tetrahydrofolate | cytosol | 2.1.2.2 | ERR1204056.contigs.RAST.CDS.989 | -
PRFGS: Phosphoribosylformylglycinamidine Synthase | ATP + N2-Formyl-N1-(5-phospho-D-ribosyl)glycinamide + L-glutamine + H2O -> ADP + 2-(Formamido)-N1-(5-phospho-D-ribosyl)acetamidine + L-glutamate + H+ + phosphate | cytosol | 6.3.5.3 | ERR1204056.contigs.RAST.CDS.2315 and ERR1204056.contigs.RAST.CDS.2315 and unknown gene | -
PRAIS: phosphoribosylaminoimidazole synthase | ATP + 2-(Formamido)-N1-(5-phospho-D-ribosyl)acetamidine -> ADP + 5-amino-1-(5-phospho-D-ribosyl)imidazole + 2 H+ + phosphate | cytosol | 6.3.3.1 | ERR1204056.contigs.RAST.CDS.361 | -
AIRC4: Phosphoribosylaminoimidazole carboxylase | 5-amino-1-(5-phospho-D-ribosyl)imidazole + ATP + Bicarbonate -> 5-amino-1-(5-phospho-D-ribosyl)imidazole-4-carboxylate + ADP + H+ + phosphate | cytosol | 4.1.1.21 | unknown gene and ERR1204056.contigs.RAST.CDS.3063 | -
PRASCSi: phosphoribosylaminoimidazolesuccinocarboxamide synthase | 5-amino-1-(5-phospho-D-ribosyl)imidazole-4-carboxylate + L-aspartate + ATP -> (S)-2-[5-Amino-1-(5-phospho-D-ribosyl)imidazole-4-carboxamido]succinate + ADP + H+ + phosphate | cytosol | 6.3.2.6 | ERR1204056.contigs.RAST.CDS.368 | -
GART: GAR transformylase-T | ATP + Formate + N1-(5-Phospho-D-ribosyl)glycinamide -> ADP + N2-Formyl-N1-(5-phospho-D-ribosyl)glycinamide + H+ + phosphate | cytosol | 2.1.2.- | ERR1204056.contigs.RAST.CDS.3397 | -